Bradyrhizobium sp. C-145
========================

Carbohydrate-active enzymes of this genome, by CAZy family (locus or protein name [GenBank protein]).
Taxonomy ID: 574727
Lineage: cellular organisms; Bacteria; Pseudomonadati; Pseudomonadota; Alphaproteobacteria; Hyphomicrobiales; Nitrobacteraceae; Bradyrhizobium; unclassified Bradyrhizobium
Glycoside Hydrolases (GH) in 50 proteins; GlycosylTransferases (GT) in 77 proteins; Carbohydrate Esterases (CE) in 9 proteins; Carbohydrate-Binding Modules (CBM) in 6 proteins

GH1
  LRP30_28485 [UQR60905.1]
GH3
  LRP30_21010 (NagZ) [UQR67580.1]
  LRP30_04745 [UQR64615.1]
GH5
  LRP30_14690 [UQR67917.1]
GH10
  LRP30_08525 [UQR65274.1]
GH12
  LRP30_30455 [UQR61252.1]
GH13
  LRP30_35970 (TreY) [UQR62134.1]
  LRP30_35945 [UQR62129.1]
  LRP30_43635 [UQR63517.1]
  LRP30_43630 [UQR63516.1]
  LRP30_35950 (TreS) [UQR62130.1]
  LRP30_28970 [UQR60993.1]
  LRP30_30960 (fragment) [UQR61341.1]
GH15
  LRP30_35935 [UQR62127.1]
GH16
  LRP30_09615 [UQR65469.1]
  LRP30_09710 [UQR65486.1]
GH17
  LRP30_20580 [UQR67502.1]
GH17+GT2
  LRP30_20590 [UQR67503.1]
GH23
  LRP30_11435 [UQR65811.1]
  LRP30_23245 [UQR68012.1]
  LRP30_35400 [UQR62029.1]
  LRP30_06300 [UQR64899.1]
  LRP30_21430 [UQR67652.1]
  LRP30_09770 [UQR67882.1]
  LRP30_25450 [UQR60346.1]
  LRP30_22925 [UQR59902.1]
GH28
  LRP30_31275 [UQR61387.1]
GH33
  LRP30_11345 [UQR65794.1]
GH77
  LRP30_35940 (MalQ) [UQR62128.1]
GH79
  LRP30_36075 [UQR62153.1]
GH102
  LRP30_44845 [UQR63744.1]
GH103
  LRP30_35535 [UQR62055.1]
  LRP30_16720 [UQR66795.1]
  LRP30_20880 [UQR67555.1]
  LRP30_38825 [UQR68173.1]
  LRP30_10070 [UQR65554.1]
  LRP30_19300 [UQR67274.1]
  LRP30_34040 [UQR61778.1]
GH127
  LRP30_06650 [UQR64948.1]
GH130
  LRP30_29955 [UQR61171.1]
GH140
  LRP30_29310 [UQR61053.1]
GH172
  LRP30_16705 [UQR66792.1]
GH176
  LRP30_11650 [UQR65849.1]
GH186
  LRP30_23145 [UQR68008.1]
GHnc
  LRP30_36300 [UQR62195.1]
  LRP30_09140 [UQR65388.1]
  LRP30_33125 [UQR61629.1]
GT1
  LRP30_29220 [UQR61036.1]
  LRP30_29215 (fragment) [UQR61035.1]
GT2
  LRP30_23480 [UQR68015.1]
  LRP30_09670 [UQR65479.1]
  LRP30_04935 [UQR64653.1]
  LRP30_09660 [UQR65477.1]
  LRP30_36975 [UQR62308.1]
  LRP30_19805 [UQR67367.1]
  LRP30_09600 [UQR65466.1]
  LRP30_09685 [UQR65482.1]
  LRP30_15650 [UQR66601.1]
  LRP30_09700 [UQR65484.1]
  LRP30_05120 [UQR64689.1]
  LRP30_04940 [UQR64654.1]
  LRP30_15645 [UQR66600.1]
  LRP30_36960 [UQR62306.1]
  LRP30_24785 [UQR60239.1]
  LRP30_24775 [UQR60237.1]
  LRP30_25985 [UQR60444.1]
  LRP30_27630 [UQR60756.1]
  LRP30_31025 [UQR61350.1]
  LRP30_23150 (MdoH) [UQR59942.1]
  LRP30_29270 [UQR61045.1]
  LRP30_23690 [UQR60039.1]
  LRP30_29210 [UQR61034.1]
  LRP30_30700 (NodC) [UQR61294.1]
  LRP30_29200 [UQR61032.1]
GT2+CEnc
  LRP30_24780 [UQR60238.1]
GT4
  LRP30_11635 [UQR65847.1]
  LRP30_09135 [UQR65387.1]
  LRP30_15665 [UQR66604.1]
  LRP30_09160 [UQR65392.1]
  LRP30_14660 [UQR66416.1]
  LRP30_09665 [UQR65478.1]
  LRP30_35310 [UQR62011.1]
  LRP30_09120 (fragment) [UQR65384.1]
  LRP30_27310 [UQR60696.1]
  LRP30_29960 [UQR61172.1]
  LRP30_24980 [UQR60268.1]
  LRP30_27185 [UQR60673.1]
  LRP30_24850 [UQR60249.1]
  LRP30_22535 [UQR59829.1]
  LRP30_29260 [UQR61043.1]
GT4+GT2
  LRP30_15595 [UQR66590.1]
GT5
  LRP30_11775 (GlgA) [UQR65873.1]
  LRP30_34510 (GlgA) [UQR61862.1]
GT9
  LRP30_27305 (WaaF) [UQR60695.1]
GT19
  LRP30_21875 (LpxB) [UQR67738.1]
GT20
  LRP30_03190 [UQR64338.1]
  LRP30_01595 [UQR64048.1]
  LRP30_31365 [UQR61401.1]
GT23
  LRP30_30670 [UQR68084.1]
GT25
  LRP30_09655 [UQR65476.1]
GT26
  LRP30_04920 [UQR64650.1]
GT28
  LRP30_35150 (MurG) [UQR61982.1]
GT30
  LRP30_05175 [UQR64699.1]
GT32
  LRP30_00715 [UQR63883.1]
GT35
  LRP30_42330 [UQR63276.1]
GT39
  LRP30_09900 [UQR65522.1]
GT41
  LRP30_19850 [UQR67376.1]
  LRP30_19845 [UQR67375.1]
  LRP30_25930 [UQR60435.1]
GT51
  LRP30_02485 [UQR64209.1]
  LRP30_01695 (MtgA) [UQR64067.1]
  LRP30_18975 [UQR67211.1]
  LRP30_19790 (PbpC) [UQR67364.1]
  LRP30_43590 [UQR63510.1]
  LRP30_13265 [UQR66157.1]
GT119
  LRP30_35155 (FtsW) [UQR61983.1]
GT121
  LRP30_27290 [UQR60692.1]
GTnc
  LRP30_07710 [UQR65123.1]
  LRP30_13135 [UQR66132.1]
  LRP30_10500 [UQR65633.1]
  LRP30_29170 [UQR61029.1]
  LRP30_27620 (PseG) [UQR60754.1]
CE4
  LRP30_18250 [UQR67075.1]
  LRP30_00375 [UQR63818.1]
  LRP30_23375 [UQR68014.1]
  LRP30_28325 (PuuE) [UQR60880.1]
  LRP30_30705 (NodB) [UQR61295.1]
  LRP30_23380 [UQR59981.1]
CE8
  LRP30_31270 [UQR61386.1]
CE11
  LRP30_35115 (LpxC) [UQR61976.1]
CBM48
  LRP30_30950 [UQR61340.1]
CBM48+GH13
  LRP30_35955 (GlgB) [UQR62131.1]
  LRP30_35965 (TreZ) [UQR62133.1]
  LRP30_35960 (GlgX) [UQR62132.1]
CBM50
  LRP30_01375 [UQR64008.1]
CBM50+CBM50
  LRP30_20950 [UQR67568.1]